A KEGG organism pathway
Organism: Haloplanus rubicundus CBA1112 (Prokaryotes > Archaea > Methanobacteriota > Haloplanus)
Derived from the reference map by orthology, which does not show that the pathway is active here.

Reactions
  D-Glutamine => D-Glutamate. D-Glutamine + H2O <=> D-Glutamate + Ammonia (R01579, EC 3.5.1.2). Catalysed by phosphoribosylformylglycinamidine synthase subunit PurQ / glutaminase: purQ (DU484_04715).
  D-Glutamate => N-Acetyl-D-glutamate. D-Glutamate + Acetyl-CoA <=> N-Acetyl-D-glutamate + CoA (R13096, EC 2.3.1.-). Catalysed by D-glutamate N-acetyltransferase: DU484_17575.
  N-Acetyl-D-glutamate <=> N-Acetyl-L-glutamate (R13097, EC 5.1.1.25). Catalysed by L-Ala-D/L-Glu epimerase / N-acetyl-D-glutamate racemase: DU484_17580.
  LL-2,6-Diaminoheptanedioate <=> meso-2,6-Diaminoheptanedioate (R02735, EC 5.1.1.7). Catalysed by diaminopimelate epimerase: dapF (DU484_11785).
  meso-2,6-Diaminoheptanedioate => L-Lysine. meso-2,6-Diaminoheptanedioate <=> L-Lysine + CO2 (R00451, EC 4.1.1.20). Catalysed by diaminopimelate decarboxylase: lysA (DU484_11780).

This pathway is D-Amino acid metabolism - Haloplanus rubicundus CBA1112.
KEGG pathway haq00470
Class: Metabolism > Metabolism of other amino acids
